NAD(+) biosynthesis in Targowskia paracuniculus

Class: Cofactor biosynthesis. Proteins placed by automatic annotation (unreviewed entries).

Sub-pathway: iminoaspartate from L-aspartate (oxidase route)
Step 1 of 1: L-aspartate oxidase (EC 1.4.3.16). Genes: B0187_07605 (A0A1T0AR73)
  L-aspartate + O2 = iminosuccinate + H2O2 [RHEA:25876]
